Organism: Arabidopsis thaliana
Source: MapMan bin assignment (MapMan store resource 532)

NADPH-dependent (3):
NTRA, NTRB, NTRC

Ferredoxin-dependent (FTR) complex (3):
FTRA1, AT2G04700, FTRA2

MapMan bin: Redox homeostasis > thiol-based redox regulation > thioredoxin reductase activities
Identifier: 10.4.1
Parent bin: Redox homeostasis > thiol-based redox regulation
Child terms with annotated genes: Redox homeostasis > thiol-based redox regulation > thioredoxin reductase activities > NADPH-dependent thioredoxin reductase (NTRC) (3); Redox homeostasis > thiol-based redox regulation > thioredoxin reductase activities > ferredoxin-dependent thioredoxin reductase (FTR) complex (3)
